# Aminobenzoate degradation - Mycolicibacterium celeriflavum
KEGG pathway mcee00627
Organism: Mycolicibacterium celeriflavum (Prokaryotes > Bacteria > Actinomycetota > Mycolicibacterium)
Genes are placed on KEGG's reference pathway by orthology. The organism may not use every step.
Only part of this genome's gene assignments is listed here.
Class: Metabolism > Xenobiotics biodegradation and metabolism

[Reactions]
  Benzoyl phosphate => Benzoate. Benzoyl phosphate + H2O <=> Benzoate + Orthophosphate (R01421, EC 3.6.1.7). Catalysed by acylphosphatase: acyP (MCEL_16040).
  Links Ferulate and Feruloyl-CoA. Ferulate + CoA + ATP <=> Feruloyl-CoA + Products of ATP breakdown (R05744, EC 6.2.1.34). Catalysed by trans-feruloyl-CoA synthase: MCEL_36130.
  Crotonoyl-CoA => (S)-3-Hydroxybutanoyl-CoA. (S)-3-Hydroxybutanoyl-CoA <=> Crotonoyl-CoA + H2O (R03026, EC 4.2.1.17). Catalysed by enoyl-CoA hydratase: MCEL_01280, MCEL_11030, echA17 (MCEL_17000), MCEL_43600.
  Thiobenzamide => Thiobenzamide S-oxide. Thiobenzamide + Oxygen + NADPH + H+ <=> Thiobenzamide S-oxide + NADP+ + H2O (R07836, EC 1.14.13.-). Catalysed by monooxygenase: mymA (MCEL_22800), ethA (MCEL_33750).
  Thiobenzamide S-oxide => Thiobenzamide S,S-dioxide. Thiobenzamide S-oxide + NADPH + H+ + Oxygen <=> Thiobenzamide S,S-dioxide + NADP+ + H2O (R07837, EC 1.14.13.-). Catalysed by monooxygenase: mymA, ethA.
  Benzamide => Benzoate. Benzamide + H2O <=> Benzoate + Ammonia (R05590, EC 3.5.1.4). Catalysed by amidase: amiA2 (MCEL_02570), MCEL_15200, MCEL_31270.
